# Folate biosynthesis - Dolosigranulum pigrum
KEGG pathway dpm00790
Organism: Dolosigranulum pigrum (Prokaryotes > Bacteria > Bacilli > Dolosigranulum)
Projected from a reference pathway through KEGG orthologs, so not all of it need apply to this organism.
Class: Metabolism > Metabolism of cofactors and vitamins

Tetrahydrofolate biosynthesis, GTP => THF (module M00126, partly present):
(1) GTP => Formamidopyrimidine nucleoside triphosphate. GTP + H2O <=> Formamidopyrimidine nucleoside triphosphate (R00428, EC 3.5.4.16). Catalysed by GTP cyclohydrolase IA: folE (FNV33_00735).
(2) Formamidopyrimidine nucleoside triphosphate => 2,5-Diaminopyrimidine nucleoside triphosphate. Formamidopyrimidine nucleoside triphosphate + H2O <=> 2,5-Diaminopyrimidine nucleoside triphosphate + Formate (R05046, EC 3.5.4.16). Catalysed by GTP cyclohydrolase IA: folE.
(3) 2,5-Diaminopyrimidine nucleoside triphosphate <=> 2,5-Diamino-6-(5'-triphosphoryl-3',4'-trihydroxy-2'-oxopentyl)-amino-4-oxopyrimidine (R05048, EC 3.5.4.16). Catalysed by GTP cyclohydrolase IA: folE.
(4) 2,5-Diamino-6-(5'-triphosphoryl-3',4'-trihydroxy-2'-oxopentyl)-amino-4-oxopyrimidine => 7,8-Dihydroneopterin 3'-triphosphate. 7,8-Dihydroneopterin 3'-triphosphate + H2O <=> 2,5-Diamino-6-(5'-triphosphoryl-3',4'-trihydroxy-2'-oxopentyl)-amino-4-oxopyrimidine (R04639, EC 3.5.4.16). Catalysed by GTP cyclohydrolase IA: folE.
(5) 7,8-Dihydroneopterin 3'-triphosphate => Dihydroneopterin phosphate. Reaction R04638. No gene is listed for this step.
(6) Dihydroneopterin phosphate => 7,8-Dihydroneopterin. Reaction R04621. No gene is listed for this step.
(7) 7,8-Dihydroneopterin => 6-(Hydroxymethyl)-7,8-dihydropterin. 7,8-Dihydroneopterin <=> Glycolaldehyde + 6-(Hydroxymethyl)-7,8-dihydropterin (R03504, EC 4.1.2.25). Catalysed by 7,8-dihydroneopterin aldolase/epimerase/oxygenase: folB (FNV33_00740).
(8) 6-(Hydroxymethyl)-7,8-dihydropterin => 6-Hydroxymethyl-7,8-dihydropterin diphosphate. ATP + 6-(Hydroxymethyl)-7,8-dihydropterin <=> AMP + 6-Hydroxymethyl-7,8-dihydropterin diphosphate (R03503, EC 2.7.6.3). Catalysed by 2-amino-4-hydroxy-6-hydroxymethyldihydropteridine diphosphokinase: folK (FNV33_00890).
(9) From the product of step 7: 6-(Hydroxymethyl)-7,8-dihydropterin => Dihydropteroate. 6-(Hydroxymethyl)-7,8-dihydropterin + 4-Aminobenzoate <=> Dihydropteroate + H2O (R03066, EC 2.5.1.15). Catalysed by dihydropteroate synthase: folP (FNV33_05850).
(10) From the product of step 8: 6-Hydroxymethyl-7,8-dihydropterin diphosphate => Dihydropteroate. 6-Hydroxymethyl-7,8-dihydropterin diphosphate + 4-Aminobenzoate <=> Diphosphate + Dihydropteroate (R03067, EC 2.5.1.15). Catalysed by dihydropteroate synthase: folP.
(11) Dihydropteroate => Dihydrofolate. ATP + Dihydropteroate + L-Glutamate <=> ADP + Orthophosphate + Dihydrofolate (R02237, EC 6.3.2.12, 6.3.2.17). Catalysed by dihydrofolate synthase / folylpolyglutamate synthase: FNV33_00190, FNV33_00730.
(12) Dihydrofolate <=> Tetrahydrofolate. Tetrahydrofolate + NAD+ <=> Dihydrofolate + NADH + H+ (R00936, EC 1.5.1.3). Catalysed by dihydrofolate reductase: FNV33_04505. Alternatively: Tetrahydrofolate + NADP+ <=> Dihydrofolate + NADPH + H+ (R00939, EC 1.5.1.3). Catalysed by dihydrofolate reductase: FNV33_04505.

Further reactions:
7,8-Dihydroneopterin => 7,8-Dihydroxanthopterin. 7,8-Dihydroneopterin + Oxygen <=> 7,8-Dihydroxanthopterin + Formate + Glycolaldehyde (R11037, EC 1.13.11.81). Catalysed by 7,8-dihydroneopterin aldolase/epimerase/oxygenase: folB.
7,8-Dihydroneopterin <=> 7,8-Dihydromonapterin (R11073, EC 5.1.99.8). Catalysed by 7,8-dihydroneopterin aldolase/epimerase/oxygenase: folB.
Dihydrofolate <=> Folate. Dihydrofolate + NAD+ <=> Folate + NADH + H+ (R02235, EC 1.5.1.3). Catalysed by dihydrofolate reductase: FNV33_04505.
Folate => Tetrahydrofolate. Tetrahydrofolate + 2 NAD+ <=> Folate + 2 NADH + 2 H+ (R00937, EC 1.5.1.3). Catalysed by dihydrofolate reductase: FNV33_04505.
Tetrahydrofolate <=> THF-L-glutamate. ATP + Tetrahydrofolate + L-Glutamate <=> ADP + Orthophosphate + THF-L-glutamate (R00942, EC 6.3.2.17). Catalysed by dihydrofolate synthase / folylpolyglutamate synthase: FNV33_00190, FNV33_00730.
Folate => Tetrahydrofolate. Tetrahydrofolate + 2 NADP+ <=> Folate + 2 NADPH + 2 H+ (R00940, EC 1.5.1.3). Catalysed by dihydrofolate reductase: FNV33_04505.
Dihydrofolate <=> Folate. Dihydrofolate + NADP+ <=> Folate + NADPH + H+ (R02236, EC 1.5.1.3). Catalysed by dihydrofolate reductase: FNV33_04505.
7,8-Dihydrobiopterin => Tetrahydrobiopterin. Tetrahydrobiopterin + NADP+ <=> 7,8-Dihydrobiopterin + NADPH + H+ (R11765, EC 1.5.1.3). Catalysed by dihydrofolate reductase: FNV33_04505.
THF-polyglutamate <=> THF-polyglutamate. ATP + THF-polyglutamate(n) + L-Glutamate <=> ADP + Orthophosphate + THF-polyglutamate(n+1) (R04241, EC 6.3.2.17). Catalysed by dihydrofolate synthase / folylpolyglutamate synthase: FNV33_00190, FNV33_00730.
